Organism: Carpinus fangiana
Source: MapMan bin assignment (PLAZA 5.0)

VAMP7-group component (9):
Cfa002559, Cfa000726, Cfa025602, Cfa009994, Cfa010325, Cfa015379, Cfa021933, Cfa013129, Cfa014886

YKT6-group component (1):
Cfa020851

SEC22-group component (2):
Cfa003501, Cfa024614

MapMan bin: Vesicle trafficking > post-Golgi trafficking > target membrane fusion > membrane fusion complexes > R-type SNARE longin components
Identifier: 22.3.5.1.5
Parent bin: Vesicle trafficking > post-Golgi trafficking > target membrane fusion > membrane fusion complexes
Child terms with annotated genes: Vesicle trafficking > post-Golgi trafficking > target membrane fusion > membrane fusion complexes > R-type SNARE longin components > VAMP7-group component (9); Vesicle trafficking > post-Golgi trafficking > target membrane fusion > membrane fusion complexes > R-type SNARE longin components > YKT6-group component (1); Vesicle trafficking > post-Golgi trafficking > target membrane fusion > membrane fusion complexes > R-type SNARE longin components > SEC22-group component (2)
